Organism: Phyllostomus discolor. Proteins placed by automatic annotation (unreviewed entries).

Member: diacylglycerol kinase (ATP) (EC 2.7.1.107); alkylglycerol kinase (EC 2.7.1.93). Genes: DGKZ (A0A7E6E1P1)
  1,2-di-(9Z-octadecenoyl)-sn-glycerol + ATP = 1,2-di-(9Z-octadecenoyl)-sn-glycero-3-phosphate + ADP + H(+) [RHEA:40327]
  a 1,2-diacyl-sn-glycerol + ATP = a 1,2-diacyl-sn-glycero-3-phosphate + ADP + H(+) [RHEA:10272]
  1-octadecanoyl-2-(5Z,8Z,11Z,14Z-eicosatetraenoyl)-sn-glycerol + ATP = 1-octadecanoyl-2-(5Z,8Z,11Z,14Z-eicosatetraenoyl)-sn-glycero-3-phosphate + ADP + H(+) [RHEA:40323]
  1,2-didecanoyl-sn-glycerol + ATP = 1,2-didecanoyl-sn-glycero-3-phosphate + ADP + H(+) [RHEA:43428]
  a 1-O-alkyl-sn-glycerol + ATP = a 1-O-alkyl-sn-glycero-3-phosphate + ADP + H(+) [RHEA:16937]
  1-O-hexadecyl-sn-glycerol + ATP = 1-O-hexadecyl-sn-glycero-3-phosphate + ADP + H(+) [RHEA:41672]
  1-O-alkyl-2-acyl-sn-glycerol + ATP = 1-O-alkyl-2-acyl-sn-glycero-3-phosphate + ADP + H(+) [RHEA:44072]
  1-O-hexadecyl-2-acetyl-sn-glycerol + ATP = 1-O-hexadecyl-2-acetyl-sn-glycero-3-phosphate + ADP + H(+) [RHEA:41676]
  1-O-hexadecyl-2-(5Z,8Z,11Z,14Z-eicosatetraenoyl)-sn-glycerol + ATP = 1-O-hexadecyl-2-(5Z,8Z,11Z,14Z-eicosatetraenoyl)-sn-glycero-3-phosphate + ADP + H(+) [RHEA:40403]
  1-hexadecanoyl-2-(9Z-octadecenoyl)-sn-glycerol + ATP = 1-hexadecanoyl-2-(9Z-octadecenoyl)-sn-glycero-3-phosphate + ADP + H(+) [RHEA:43416]
  1-O-hexadecyl-2-(9Z-octadecenoyl)-sn-glycerol + ATP = 1-O-hexadecyl-2-(9Z-octadecenoyl)-sn-glycero-3-phosphate + ADP + H(+) [RHEA:40407]
  1-eicosanoyl-2-(5Z,8Z,11Z,14Z)-eicosatetraenoyl-sn-glycerol + ATP = 1-eicosanoyl-2-(5Z,8Z,11Z,14Z)-eicosatetraenoyl-sn-glycero-3-phosphate + ADP + H(+) [RHEA:40331]
  1,2-di-(5Z,8Z,11Z,14Z)-eicosatetraenoyl-sn-glycerol + ATP = 1,2-di-(5Z,8Z,11Z,14Z)-eicosatetraenoyl-sn-glycero-3-phosphate + ADP + H(+) [RHEA:40351]
  1-hexadecanoyl-2-(5Z,8Z,11Z,14Z-eicosatetraenoyl)-sn-glycerol + ATP = 1-hexadecanoyl-2-(5Z,8Z,11Z,14Z-eicosatetraenoyl)-sn-glycero-3-phosphate + ADP + H(+) [RHEA:40335]
  1-octadecanoyl-2-(4Z,7Z,10Z,13Z,16Z,19Z-docosahexaenoyl)-sn-glycerol + ATP = 1-octadecanoyl-2-(4Z,7Z,10Z,13Z,16Z,19Z-docosahexaenoyl)-sn-glycero-3-phosphate + ADP + H(+) [RHEA:40359]
  1-octadecanoyl-2-(9Z-octadecenoyl)-sn-glycerol + ATP = 1-octadecanoyl-2-(9Z-octadecenoyl)-sn-glycero-3-phosphate + ADP + H(+) [RHEA:43424]
  1,2-ditetradecanoyl-sn-glycerol + ATP = 1,2-ditetradecanoyl-sn-glycero-3-phosphate + ADP + H(+) [RHEA:43444]
  1-(9Z-octadecenoyl)-2-hexadecanoyl-sn-glycerol + ATP = 1-(9Z)-octadecenoyl-2-hexadecanoyl-sn-glycero-3-phosphate + ADP + H(+) [RHEA:43420]
Member: diacylglycerol kinase (ATP) (EC 2.7.1.107); alkylglycerol kinase (EC 2.7.1.93). Genes: DGKZ (A0A7E6E1G8)
  1,2-di-(9Z-octadecenoyl)-sn-glycerol + ATP = 1,2-di-(9Z-octadecenoyl)-sn-glycero-3-phosphate + ADP + H(+) [RHEA:40327]
  a 1,2-diacyl-sn-glycerol + ATP = a 1,2-diacyl-sn-glycero-3-phosphate + ADP + H(+) [RHEA:10272]
  1-octadecanoyl-2-(5Z,8Z,11Z,14Z-eicosatetraenoyl)-sn-glycerol + ATP = 1-octadecanoyl-2-(5Z,8Z,11Z,14Z-eicosatetraenoyl)-sn-glycero-3-phosphate + ADP + H(+) [RHEA:40323]
  1,2-didecanoyl-sn-glycerol + ATP = 1,2-didecanoyl-sn-glycero-3-phosphate + ADP + H(+) [RHEA:43428]
  1-O-hexadecyl-sn-glycerol + ATP = 1-O-hexadecyl-sn-glycero-3-phosphate + ADP + H(+) [RHEA:41672]
  1-O-alkyl-2-acyl-sn-glycerol + ATP = 1-O-alkyl-2-acyl-sn-glycero-3-phosphate + ADP + H(+) [RHEA:44072]
  1-O-hexadecyl-2-acetyl-sn-glycerol + ATP = 1-O-hexadecyl-2-acetyl-sn-glycero-3-phosphate + ADP + H(+) [RHEA:41676]
  a 1-O-alkyl-sn-glycerol + ATP = a 1-O-alkyl-sn-glycero-3-phosphate + ADP + H(+) [RHEA:16937]
  1-O-hexadecyl-2-(9Z-octadecenoyl)-sn-glycerol + ATP = 1-O-hexadecyl-2-(9Z-octadecenoyl)-sn-glycero-3-phosphate + ADP + H(+) [RHEA:40407]
  1-O-hexadecyl-2-(5Z,8Z,11Z,14Z-eicosatetraenoyl)-sn-glycerol + ATP = 1-O-hexadecyl-2-(5Z,8Z,11Z,14Z-eicosatetraenoyl)-sn-glycero-3-phosphate + ADP + H(+) [RHEA:40403]
  1-hexadecanoyl-2-(9Z-octadecenoyl)-sn-glycerol + ATP = 1-hexadecanoyl-2-(9Z-octadecenoyl)-sn-glycero-3-phosphate + ADP + H(+) [RHEA:43416]
  1-eicosanoyl-2-(5Z,8Z,11Z,14Z)-eicosatetraenoyl-sn-glycerol + ATP = 1-eicosanoyl-2-(5Z,8Z,11Z,14Z)-eicosatetraenoyl-sn-glycero-3-phosphate + ADP + H(+) [RHEA:40331]
  1,2-di-(5Z,8Z,11Z,14Z)-eicosatetraenoyl-sn-glycerol + ATP = 1,2-di-(5Z,8Z,11Z,14Z)-eicosatetraenoyl-sn-glycero-3-phosphate + ADP + H(+) [RHEA:40351]
  1-hexadecanoyl-2-(5Z,8Z,11Z,14Z-eicosatetraenoyl)-sn-glycerol + ATP = 1-hexadecanoyl-2-(5Z,8Z,11Z,14Z-eicosatetraenoyl)-sn-glycero-3-phosphate + ADP + H(+) [RHEA:40335]
  1,2-ditetradecanoyl-sn-glycerol + ATP = 1,2-ditetradecanoyl-sn-glycero-3-phosphate + ADP + H(+) [RHEA:43444]
  1-(9Z-octadecenoyl)-2-hexadecanoyl-sn-glycerol + ATP = 1-(9Z)-octadecenoyl-2-hexadecanoyl-sn-glycero-3-phosphate + ADP + H(+) [RHEA:43420]
  1-octadecanoyl-2-(9Z-octadecenoyl)-sn-glycerol + ATP = 1-octadecanoyl-2-(9Z-octadecenoyl)-sn-glycero-3-phosphate + ADP + H(+) [RHEA:43424]
  1-octadecanoyl-2-(4Z,7Z,10Z,13Z,16Z,19Z-docosahexaenoyl)-sn-glycerol + ATP = 1-octadecanoyl-2-(4Z,7Z,10Z,13Z,16Z,19Z-docosahexaenoyl)-sn-glycero-3-phosphate + ADP + H(+) [RHEA:40359]
Member: diacylglycerol kinase (ATP) (EC 2.7.1.107); alkylglycerol kinase (EC 2.7.1.93). Genes: DGKZ (A0A6J2LXD1)
  1,2-di-(9Z-octadecenoyl)-sn-glycerol + ATP = 1,2-di-(9Z-octadecenoyl)-sn-glycero-3-phosphate + ADP + H(+) [RHEA:40327]
  a 1,2-diacyl-sn-glycerol + ATP = a 1,2-diacyl-sn-glycero-3-phosphate + ADP + H(+) [RHEA:10272]
  1-octadecanoyl-2-(5Z,8Z,11Z,14Z-eicosatetraenoyl)-sn-glycerol + ATP = 1-octadecanoyl-2-(5Z,8Z,11Z,14Z-eicosatetraenoyl)-sn-glycero-3-phosphate + ADP + H(+) [RHEA:40323]
  1,2-didecanoyl-sn-glycerol + ATP = 1,2-didecanoyl-sn-glycero-3-phosphate + ADP + H(+) [RHEA:43428]
  1-O-hexadecyl-2-acetyl-sn-glycerol + ATP = 1-O-hexadecyl-2-acetyl-sn-glycero-3-phosphate + ADP + H(+) [RHEA:41676]
  a 1-O-alkyl-sn-glycerol + ATP = a 1-O-alkyl-sn-glycero-3-phosphate + ADP + H(+) [RHEA:16937]
  1-O-hexadecyl-sn-glycerol + ATP = 1-O-hexadecyl-sn-glycero-3-phosphate + ADP + H(+) [RHEA:41672]
  1-O-alkyl-2-acyl-sn-glycerol + ATP = 1-O-alkyl-2-acyl-sn-glycero-3-phosphate + ADP + H(+) [RHEA:44072]
  1-O-hexadecyl-2-(9Z-octadecenoyl)-sn-glycerol + ATP = 1-O-hexadecyl-2-(9Z-octadecenoyl)-sn-glycero-3-phosphate + ADP + H(+) [RHEA:40407]
  1-O-hexadecyl-2-(5Z,8Z,11Z,14Z-eicosatetraenoyl)-sn-glycerol + ATP = 1-O-hexadecyl-2-(5Z,8Z,11Z,14Z-eicosatetraenoyl)-sn-glycero-3-phosphate + ADP + H(+) [RHEA:40403]
  1-hexadecanoyl-2-(9Z-octadecenoyl)-sn-glycerol + ATP = 1-hexadecanoyl-2-(9Z-octadecenoyl)-sn-glycero-3-phosphate + ADP + H(+) [RHEA:43416]
  1-eicosanoyl-2-(5Z,8Z,11Z,14Z)-eicosatetraenoyl-sn-glycerol + ATP = 1-eicosanoyl-2-(5Z,8Z,11Z,14Z)-eicosatetraenoyl-sn-glycero-3-phosphate + ADP + H(+) [RHEA:40331]
  1-hexadecanoyl-2-(5Z,8Z,11Z,14Z-eicosatetraenoyl)-sn-glycerol + ATP = 1-hexadecanoyl-2-(5Z,8Z,11Z,14Z-eicosatetraenoyl)-sn-glycero-3-phosphate + ADP + H(+) [RHEA:40335]
  1,2-di-(5Z,8Z,11Z,14Z)-eicosatetraenoyl-sn-glycerol + ATP = 1,2-di-(5Z,8Z,11Z,14Z)-eicosatetraenoyl-sn-glycero-3-phosphate + ADP + H(+) [RHEA:40351]
  1,2-ditetradecanoyl-sn-glycerol + ATP = 1,2-ditetradecanoyl-sn-glycero-3-phosphate + ADP + H(+) [RHEA:43444]
  1-octadecanoyl-2-(4Z,7Z,10Z,13Z,16Z,19Z-docosahexaenoyl)-sn-glycerol + ATP = 1-octadecanoyl-2-(4Z,7Z,10Z,13Z,16Z,19Z-docosahexaenoyl)-sn-glycero-3-phosphate + ADP + H(+) [RHEA:40359]
  1-(9Z-octadecenoyl)-2-hexadecanoyl-sn-glycerol + ATP = 1-(9Z)-octadecenoyl-2-hexadecanoyl-sn-glycero-3-phosphate + ADP + H(+) [RHEA:43420]
  1-octadecanoyl-2-(9Z-octadecenoyl)-sn-glycerol + ATP = 1-octadecanoyl-2-(9Z-octadecenoyl)-sn-glycero-3-phosphate + ADP + H(+) [RHEA:43424]
Member: diacylglycerol kinase (ATP) (EC 2.7.1.107); alkylglycerol kinase (EC 2.7.1.93). Genes: DGKZ (A0A7E6E2F0)
  1,2-di-(9Z-octadecenoyl)-sn-glycerol + ATP = 1,2-di-(9Z-octadecenoyl)-sn-glycero-3-phosphate + ADP + H(+) [RHEA:40327]
  a 1,2-diacyl-sn-glycerol + ATP = a 1,2-diacyl-sn-glycero-3-phosphate + ADP + H(+) [RHEA:10272]
  1-octadecanoyl-2-(5Z,8Z,11Z,14Z-eicosatetraenoyl)-sn-glycerol + ATP = 1-octadecanoyl-2-(5Z,8Z,11Z,14Z-eicosatetraenoyl)-sn-glycero-3-phosphate + ADP + H(+) [RHEA:40323]
  1,2-didecanoyl-sn-glycerol + ATP = 1,2-didecanoyl-sn-glycero-3-phosphate + ADP + H(+) [RHEA:43428]
  1-O-hexadecyl-2-acetyl-sn-glycerol + ATP = 1-O-hexadecyl-2-acetyl-sn-glycero-3-phosphate + ADP + H(+) [RHEA:41676]
  1-O-hexadecyl-sn-glycerol + ATP = 1-O-hexadecyl-sn-glycero-3-phosphate + ADP + H(+) [RHEA:41672]
  a 1-O-alkyl-sn-glycerol + ATP = a 1-O-alkyl-sn-glycero-3-phosphate + ADP + H(+) [RHEA:16937]
  1-O-alkyl-2-acyl-sn-glycerol + ATP = 1-O-alkyl-2-acyl-sn-glycero-3-phosphate + ADP + H(+) [RHEA:44072]
  1-O-hexadecyl-2-(9Z-octadecenoyl)-sn-glycerol + ATP = 1-O-hexadecyl-2-(9Z-octadecenoyl)-sn-glycero-3-phosphate + ADP + H(+) [RHEA:40407]
  1-O-hexadecyl-2-(5Z,8Z,11Z,14Z-eicosatetraenoyl)-sn-glycerol + ATP = 1-O-hexadecyl-2-(5Z,8Z,11Z,14Z-eicosatetraenoyl)-sn-glycero-3-phosphate + ADP + H(+) [RHEA:40403]
  1-hexadecanoyl-2-(9Z-octadecenoyl)-sn-glycerol + ATP = 1-hexadecanoyl-2-(9Z-octadecenoyl)-sn-glycero-3-phosphate + ADP + H(+) [RHEA:43416]
  1,2-di-(5Z,8Z,11Z,14Z)-eicosatetraenoyl-sn-glycerol + ATP = 1,2-di-(5Z,8Z,11Z,14Z)-eicosatetraenoyl-sn-glycero-3-phosphate + ADP + H(+) [RHEA:40351]
  1-hexadecanoyl-2-(5Z,8Z,11Z,14Z-eicosatetraenoyl)-sn-glycerol + ATP = 1-hexadecanoyl-2-(5Z,8Z,11Z,14Z-eicosatetraenoyl)-sn-glycero-3-phosphate + ADP + H(+) [RHEA:40335]
  1-eicosanoyl-2-(5Z,8Z,11Z,14Z)-eicosatetraenoyl-sn-glycerol + ATP = 1-eicosanoyl-2-(5Z,8Z,11Z,14Z)-eicosatetraenoyl-sn-glycero-3-phosphate + ADP + H(+) [RHEA:40331]
  1-(9Z-octadecenoyl)-2-hexadecanoyl-sn-glycerol + ATP = 1-(9Z)-octadecenoyl-2-hexadecanoyl-sn-glycero-3-phosphate + ADP + H(+) [RHEA:43420]
  1,2-ditetradecanoyl-sn-glycerol + ATP = 1,2-ditetradecanoyl-sn-glycero-3-phosphate + ADP + H(+) [RHEA:43444]
  1-octadecanoyl-2-(9Z-octadecenoyl)-sn-glycerol + ATP = 1-octadecanoyl-2-(9Z-octadecenoyl)-sn-glycero-3-phosphate + ADP + H(+) [RHEA:43424]
  1-octadecanoyl-2-(4Z,7Z,10Z,13Z,16Z,19Z-docosahexaenoyl)-sn-glycerol + ATP = 1-octadecanoyl-2-(4Z,7Z,10Z,13Z,16Z,19Z-docosahexaenoyl)-sn-glycero-3-phosphate + ADP + H(+) [RHEA:40359]
Member: diacylglycerol kinase (ATP) (EC 2.7.1.107); alkylglycerol kinase (EC 2.7.1.93). Genes: DGKZ (A0A7E6E1H4)
  1,2-di-(9Z-octadecenoyl)-sn-glycerol + ATP = 1,2-di-(9Z-octadecenoyl)-sn-glycero-3-phosphate + ADP + H(+) [RHEA:40327]
  a 1,2-diacyl-sn-glycerol + ATP = a 1,2-diacyl-sn-glycero-3-phosphate + ADP + H(+) [RHEA:10272]
  1-octadecanoyl-2-(5Z,8Z,11Z,14Z-eicosatetraenoyl)-sn-glycerol + ATP = 1-octadecanoyl-2-(5Z,8Z,11Z,14Z-eicosatetraenoyl)-sn-glycero-3-phosphate + ADP + H(+) [RHEA:40323]
  1,2-didecanoyl-sn-glycerol + ATP = 1,2-didecanoyl-sn-glycero-3-phosphate + ADP + H(+) [RHEA:43428]
  1-O-hexadecyl-2-acetyl-sn-glycerol + ATP = 1-O-hexadecyl-2-acetyl-sn-glycero-3-phosphate + ADP + H(+) [RHEA:41676]
  1-O-alkyl-2-acyl-sn-glycerol + ATP = 1-O-alkyl-2-acyl-sn-glycero-3-phosphate + ADP + H(+) [RHEA:44072]
  1-O-hexadecyl-sn-glycerol + ATP = 1-O-hexadecyl-sn-glycero-3-phosphate + ADP + H(+) [RHEA:41672]
  a 1-O-alkyl-sn-glycerol + ATP = a 1-O-alkyl-sn-glycero-3-phosphate + ADP + H(+) [RHEA:16937]
  1-O-hexadecyl-2-(5Z,8Z,11Z,14Z-eicosatetraenoyl)-sn-glycerol + ATP = 1-O-hexadecyl-2-(5Z,8Z,11Z,14Z-eicosatetraenoyl)-sn-glycero-3-phosphate + ADP + H(+) [RHEA:40403]
  1-hexadecanoyl-2-(9Z-octadecenoyl)-sn-glycerol + ATP = 1-hexadecanoyl-2-(9Z-octadecenoyl)-sn-glycero-3-phosphate + ADP + H(+) [RHEA:43416]
  1-O-hexadecyl-2-(9Z-octadecenoyl)-sn-glycerol + ATP = 1-O-hexadecyl-2-(9Z-octadecenoyl)-sn-glycero-3-phosphate + ADP + H(+) [RHEA:40407]
  1-hexadecanoyl-2-(5Z,8Z,11Z,14Z-eicosatetraenoyl)-sn-glycerol + ATP = 1-hexadecanoyl-2-(5Z,8Z,11Z,14Z-eicosatetraenoyl)-sn-glycero-3-phosphate + ADP + H(+) [RHEA:40335]
  1-eicosanoyl-2-(5Z,8Z,11Z,14Z)-eicosatetraenoyl-sn-glycerol + ATP = 1-eicosanoyl-2-(5Z,8Z,11Z,14Z)-eicosatetraenoyl-sn-glycero-3-phosphate + ADP + H(+) [RHEA:40331]
  1,2-di-(5Z,8Z,11Z,14Z)-eicosatetraenoyl-sn-glycerol + ATP = 1,2-di-(5Z,8Z,11Z,14Z)-eicosatetraenoyl-sn-glycero-3-phosphate + ADP + H(+) [RHEA:40351]
  1-octadecanoyl-2-(4Z,7Z,10Z,13Z,16Z,19Z-docosahexaenoyl)-sn-glycerol + ATP = 1-octadecanoyl-2-(4Z,7Z,10Z,13Z,16Z,19Z-docosahexaenoyl)-sn-glycero-3-phosphate + ADP + H(+) [RHEA:40359]
  1-octadecanoyl-2-(9Z-octadecenoyl)-sn-glycerol + ATP = 1-octadecanoyl-2-(9Z-octadecenoyl)-sn-glycero-3-phosphate + ADP + H(+) [RHEA:43424]
  1-(9Z-octadecenoyl)-2-hexadecanoyl-sn-glycerol + ATP = 1-(9Z)-octadecenoyl-2-hexadecanoyl-sn-glycero-3-phosphate + ADP + H(+) [RHEA:43420]
  1,2-ditetradecanoyl-sn-glycerol + ATP = 1,2-ditetradecanoyl-sn-glycero-3-phosphate + ADP + H(+) [RHEA:43444]
Member: diacylglycerol kinase (ATP) (EC 2.7.1.107); alkylglycerol kinase (EC 2.7.1.93). Genes: DGKZ (A0A6J2LWZ2)
  1,2-di-(9Z-octadecenoyl)-sn-glycerol + ATP = 1,2-di-(9Z-octadecenoyl)-sn-glycero-3-phosphate + ADP + H(+) [RHEA:40327]
  a 1,2-diacyl-sn-glycerol + ATP = a 1,2-diacyl-sn-glycero-3-phosphate + ADP + H(+) [RHEA:10272]
  1-octadecanoyl-2-(5Z,8Z,11Z,14Z-eicosatetraenoyl)-sn-glycerol + ATP = 1-octadecanoyl-2-(5Z,8Z,11Z,14Z-eicosatetraenoyl)-sn-glycero-3-phosphate + ADP + H(+) [RHEA:40323]
  1,2-didecanoyl-sn-glycerol + ATP = 1,2-didecanoyl-sn-glycero-3-phosphate + ADP + H(+) [RHEA:43428]
  1-O-alkyl-2-acyl-sn-glycerol + ATP = 1-O-alkyl-2-acyl-sn-glycero-3-phosphate + ADP + H(+) [RHEA:44072]
  1-O-hexadecyl-2-acetyl-sn-glycerol + ATP = 1-O-hexadecyl-2-acetyl-sn-glycero-3-phosphate + ADP + H(+) [RHEA:41676]
  1-O-hexadecyl-sn-glycerol + ATP = 1-O-hexadecyl-sn-glycero-3-phosphate + ADP + H(+) [RHEA:41672]
  a 1-O-alkyl-sn-glycerol + ATP = a 1-O-alkyl-sn-glycero-3-phosphate + ADP + H(+) [RHEA:16937]
  1-O-hexadecyl-2-(9Z-octadecenoyl)-sn-glycerol + ATP = 1-O-hexadecyl-2-(9Z-octadecenoyl)-sn-glycero-3-phosphate + ADP + H(+) [RHEA:40407]
  1-O-hexadecyl-2-(5Z,8Z,11Z,14Z-eicosatetraenoyl)-sn-glycerol + ATP = 1-O-hexadecyl-2-(5Z,8Z,11Z,14Z-eicosatetraenoyl)-sn-glycero-3-phosphate + ADP + H(+) [RHEA:40403]
  1-hexadecanoyl-2-(9Z-octadecenoyl)-sn-glycerol + ATP = 1-hexadecanoyl-2-(9Z-octadecenoyl)-sn-glycero-3-phosphate + ADP + H(+) [RHEA:43416]
  1-eicosanoyl-2-(5Z,8Z,11Z,14Z)-eicosatetraenoyl-sn-glycerol + ATP = 1-eicosanoyl-2-(5Z,8Z,11Z,14Z)-eicosatetraenoyl-sn-glycero-3-phosphate + ADP + H(+) [RHEA:40331]
  1-hexadecanoyl-2-(5Z,8Z,11Z,14Z-eicosatetraenoyl)-sn-glycerol + ATP = 1-hexadecanoyl-2-(5Z,8Z,11Z,14Z-eicosatetraenoyl)-sn-glycero-3-phosphate + ADP + H(+) [RHEA:40335]
  1,2-di-(5Z,8Z,11Z,14Z)-eicosatetraenoyl-sn-glycerol + ATP = 1,2-di-(5Z,8Z,11Z,14Z)-eicosatetraenoyl-sn-glycero-3-phosphate + ADP + H(+) [RHEA:40351]
  1,2-ditetradecanoyl-sn-glycerol + ATP = 1,2-ditetradecanoyl-sn-glycero-3-phosphate + ADP + H(+) [RHEA:43444]
  1-(9Z-octadecenoyl)-2-hexadecanoyl-sn-glycerol + ATP = 1-(9Z)-octadecenoyl-2-hexadecanoyl-sn-glycero-3-phosphate + ADP + H(+) [RHEA:43420]
  1-octadecanoyl-2-(9Z-octadecenoyl)-sn-glycerol + ATP = 1-octadecanoyl-2-(9Z-octadecenoyl)-sn-glycero-3-phosphate + ADP + H(+) [RHEA:43424]
  1-octadecanoyl-2-(4Z,7Z,10Z,13Z,16Z,19Z-docosahexaenoyl)-sn-glycerol + ATP = 1-octadecanoyl-2-(4Z,7Z,10Z,13Z,16Z,19Z-docosahexaenoyl)-sn-glycero-3-phosphate + ADP + H(+) [RHEA:40359]
Member: diacylglycerol kinase (ATP) (EC 2.7.1.107). Genes: DGKE (A0A7E6EDY4)
  1,2-di-(9Z-octadecenoyl)-sn-glycerol + ATP = 1,2-di-(9Z-octadecenoyl)-sn-glycero-3-phosphate + ADP + H(+) [RHEA:40327]
  a 1,2-diacyl-sn-glycerol + ATP = a 1,2-diacyl-sn-glycero-3-phosphate + ADP + H(+) [RHEA:10272]
  1-octadecanoyl-2-(9Z,12Z)-octadecadienoyl-sn-glycerol + ATP = 1-octadecanoyl-2-(9Z,12Z-octadecadienoyl)-sn-glycero-3-phosphate + ADP + H(+) [RHEA:40339]
  1-hexadecanoyl-2-(5Z,8Z,11Z,14Z-eicosatetraenoyl)-sn-glycerol + ATP = 1-hexadecanoyl-2-(5Z,8Z,11Z,14Z-eicosatetraenoyl)-sn-glycero-3-phosphate + ADP + H(+) [RHEA:40335]
  1,2-di-(5Z,8Z,11Z,14Z)-eicosatetraenoyl-sn-glycerol + ATP = 1,2-di-(5Z,8Z,11Z,14Z)-eicosatetraenoyl-sn-glycero-3-phosphate + ADP + H(+) [RHEA:40351]
  1-eicosanoyl-2-(5Z,8Z,11Z,14Z)-eicosatetraenoyl-sn-glycerol + ATP = 1-eicosanoyl-2-(5Z,8Z,11Z,14Z)-eicosatetraenoyl-sn-glycero-3-phosphate + ADP + H(+) [RHEA:40331]
  1,2-di-(9Z,12Z-octadecadienoyl)-sn-glycerol + ATP = 1,2-di-(9Z,12Z-octadecadienoyl)-sn-glycero-3-phosphate + ADP + H(+) [RHEA:40355]
Member: diacylglycerol kinase (ATP) (EC 2.7.1.107); ceramide kinase (EC 2.7.1.138); acylglycerol kinase (EC 2.7.1.94). Genes: AGK (A0A6J2MPQ8)
  1,2-di-(9Z-octadecenoyl)-sn-glycerol + ATP = 1,2-di-(9Z-octadecenoyl)-sn-glycero-3-phosphate + ADP + H(+) [RHEA:40327]
  a 1,2-diacyl-sn-glycerol + ATP = a 1,2-diacyl-sn-glycero-3-phosphate + ADP + H(+) [RHEA:10272]
  1-(9Z-octadecenoyl)-sn-glycerol + ATP = 1-(9Z-octadecenoyl)-sn-glycero-3-phosphate + ADP + H(+) [RHEA:41079]
  1-hexadecanoyl-sn-glycerol + ATP = 1-hexadecanoyl-sn-glycero-3-phosphate + ADP + H(+) [RHEA:43308]
  N-(hexanoyl)sphing-4-enine + ATP = N-hexanoylsphing-4-enine 1-phosphate + ADP + H(+) [RHEA:43312]
  2-(5Z,8Z,11Z,14Z-eicosatetraenoyl)-glycerol + ATP = 2-(5Z,8Z,11Z,14Z-eicosatetraenoyl)-sn-glycero-3-phosphate + ADP + H(+) [RHEA:43316]
  an N-acylsphing-4-enine + ATP = an N-acylsphing-4-enine 1-phosphate + ADP + H(+) [RHEA:17929]
  a 2-acylglycerol + ATP = a 2-acyl-sn-glycerol 3-phosphate + ADP + H(+) [RHEA:39847]
  a monoacylglycerol + ATP = a monoacyl-sn-glycero-3-phosphate + ADP + H(+) [RHEA:19293]
  a 1-acyl-sn-glycerol + ATP = a 1-acyl-sn-glycero-3-phosphate + ADP + H(+) [RHEA:33747]
  1-(5Z,8Z,11Z,14Z-eicosatetraenoyl)-sn-glycerol + ATP = 1-(5Z,8Z,11Z,14Z-eicosatetraenoyl)-sn-glycero-3-phosphate + ADP + H(+) [RHEA:43328]
Member: diacylglycerol O-acyltransferase (EC 2.3.1.20); retinol O-fatty-acyltransferase (EC 2.3.1.76). Genes: DGAT1 (A0A7E6E7X1)
  1-O-(9Z-octadecenyl)-glycerol + (9Z)-octadecenoyl-CoA = 1-O-(9Z-octadecyl)-3-(9Z-octadecenoyl)-glycerol + CoA [RHEA:55340]
  1,2-di-(9Z-octadecenoyl)-sn-glycerol + (9Z)-octadecenoyl-CoA = 1,2,3-tri-(9Z-octadecenoyl)-glycerol + CoA [RHEA:38219]
  2-(9Z-octadecenoyl)-glycerol + (9Z)-octadecenoyl-CoA = 1,2-di-(9Z-octadecenoyl)-sn-glycerol + CoA [RHEA:37911]
  1-(9Z-octadecenoyl)-glycerol + (9Z)-octadecenoyl-CoA = 1,2-di-(9Z-octadecenoyl)-glycerol + CoA [RHEA:37915]
  hexadecane-1,2-diol + 2 hexadecanoyl-CoA = 1,2-O,O-dihexadecanoyl-1,2-hexadecanediol + 2 CoA [RHEA:38211]
  13-cis-retinol + hexadecanoyl-CoA = 13-cis-retinyl hexadecanoate + CoA [RHEA:55296]
  hexadecan-1-ol + hexadecanoyl-CoA = hexadecyl hexadecanoate + CoA [RHEA:38167]
  hexadecane-1,2-diol + hexadecanoyl-CoA = 2-hydroxyhexadecyl hexadecanoate + CoA [RHEA:38171]
  2-(9Z-octadecenoyl)-glycerol + hexadecanoyl-CoA = 1-hexadecanoyl-2-(9Z-octadecenoyl)-sn-glycerol + CoA [RHEA:38071]
  an acyl-CoA + a 1,2-diacyl-sn-glycerol = a triacyl-sn-glycerol + CoA [RHEA:10868]
  1,3-di-(9Z-octadecenoyl)-glycerol + (9Z)-octadecenoyl-CoA = 1,2,3-tri-(9Z-octadecenoyl)-glycerol + CoA [RHEA:38435]
  2,3-di-(9Z)-octadecenoyl-sn-glycerol + (9Z)-octadecenoyl-CoA = 1,2,3-tri-(9Z-octadecenoyl)-glycerol + CoA [RHEA:38439]
  1-octadecanoyl-2-(5Z,8Z,11Z,14Z-eicosatetraenoyl)-sn-glycerol + (9Z)-octadecenoyl-CoA = 1-octadecanoyl-2-(5Z,8Z,11Z,14Z)-eicosatetraenoyl-3-(9Z)-octadecenoyl-sn-glycerol + CoA [RHEA:38307]
  1,2-di-(9Z-octadecenoyl)-glycerol + (9Z)-octadecenoate + H(+) = 1,2,3-tri-(9Z-octadecenoyl)-glycerol + H2O [RHEA:38379]
  all-trans-retinol + hexadecanoyl-CoA = all-trans-retinyl hexadecanoate + CoA [RHEA:38175]
  1-O-(9Z-octadecyl)-3-(9Z-octadecenoyl)-glycerol + (9Z)-octadecenoyl-CoA = 1-O-(9Z-octadecenyl)-2,3-di-(9Z-octadecenoyl)glycerol + CoA [RHEA:55344]
  1,2-di-(9Z-octadecenoyl)-sn-glycerol + hexadecanoyl-CoA = 1,2-di-(9Z)-octadecenoyl-3-hexadecanoyl-sn-glycerol + CoA [RHEA:38163]
  all-trans-retinol + an acyl-CoA = an all-trans-retinyl ester + CoA [RHEA:11488]
Member: retinol O-fatty-acyltransferase (EC 2.3.1.76); diacylglycerol O-acyltransferase (EC 2.3.1.20). Genes: DGAT1 (A0A6J2NCD0)
  1-O-(9Z-octadecyl)-3-(9Z-octadecenoyl)-glycerol + (9Z)-octadecenoyl-CoA = 1-O-(9Z-octadecenyl)-2,3-di-(9Z-octadecenoyl)glycerol + CoA [RHEA:55344]
  hexadecane-1,2-diol + hexadecanoyl-CoA = 2-hydroxyhexadecyl hexadecanoate + CoA [RHEA:38171]
  1,3-di-(9Z-octadecenoyl)-glycerol + (9Z)-octadecenoyl-CoA = 1,2,3-tri-(9Z-octadecenoyl)-glycerol + CoA [RHEA:38435]
  2,3-di-(9Z)-octadecenoyl-sn-glycerol + (9Z)-octadecenoyl-CoA = 1,2,3-tri-(9Z-octadecenoyl)-glycerol + CoA [RHEA:38439]
  all-trans-retinol + hexadecanoyl-CoA = all-trans-retinyl hexadecanoate + CoA [RHEA:38175]
  1,2-di-(9Z-octadecenoyl)-sn-glycerol + hexadecanoyl-CoA = 1,2-di-(9Z)-octadecenoyl-3-hexadecanoyl-sn-glycerol + CoA [RHEA:38163]
  1-O-(9Z-octadecenyl)-glycerol + (9Z)-octadecenoyl-CoA = 1-O-(9Z-octadecyl)-3-(9Z-octadecenoyl)-glycerol + CoA [RHEA:55340]
  all-trans-retinol + an acyl-CoA = an all-trans-retinyl ester + CoA [RHEA:11488]
  1,2-di-(9Z-octadecenoyl)-glycerol + (9Z)-octadecenoate + H(+) = 1,2,3-tri-(9Z-octadecenoyl)-glycerol + H2O [RHEA:38379]
  hexadecane-1,2-diol + 2 hexadecanoyl-CoA = 1,2-O,O-dihexadecanoyl-1,2-hexadecanediol + 2 CoA [RHEA:38211]
  13-cis-retinol + hexadecanoyl-CoA = 13-cis-retinyl hexadecanoate + CoA [RHEA:55296]
  an acyl-CoA + a 1,2-diacyl-sn-glycerol = a triacyl-sn-glycerol + CoA [RHEA:10868]
  2-(9Z-octadecenoyl)-glycerol + (9Z)-octadecenoyl-CoA = 1,2-di-(9Z-octadecenoyl)-sn-glycerol + CoA [RHEA:37911]
  1-(9Z-octadecenoyl)-glycerol + (9Z)-octadecenoyl-CoA = 1,2-di-(9Z-octadecenoyl)-glycerol + CoA [RHEA:37915]
  hexadecan-1-ol + hexadecanoyl-CoA = hexadecyl hexadecanoate + CoA [RHEA:38167]
  2-(9Z-octadecenoyl)-glycerol + hexadecanoyl-CoA = 1-hexadecanoyl-2-(9Z-octadecenoyl)-sn-glycerol + CoA [RHEA:38071]
  1,2-di-(9Z-octadecenoyl)-sn-glycerol + (9Z)-octadecenoyl-CoA = 1,2,3-tri-(9Z-octadecenoyl)-glycerol + CoA [RHEA:38219]
  1-octadecanoyl-2-(5Z,8Z,11Z,14Z-eicosatetraenoyl)-sn-glycerol + (9Z)-octadecenoyl-CoA = 1-octadecanoyl-2-(5Z,8Z,11Z,14Z)-eicosatetraenoyl-3-(9Z)-octadecenoyl-sn-glycerol + CoA [RHEA:38307]

Pathway: glycerolipid metabolism (lipid metabolism) in Phyllostomus discolor. (part 2 of 2)
